# Nucleotide excision repair - Dehalococcoides mccartyi BAV1
KEGG pathway deb03420
Organism: Dehalococcoides mccartyi BAV1 (Prokaryotes > Bacteria > Chloroflexota > Dehalococcoides)
Projected from a reference pathway through KEGG orthologs, so not all of it need apply to this organism.
Class: Genetic Information Processing > Replication and repair

## Genes
* DehaBAV1_1092: transcription-repair coupling factor [K03723; EC 5.6.2.4]
* DehaBAV1_0522: Excinuclease ABC subunit A [K03701]
* DehaBAV1_0418: excinuclease ABC, B subunit [K03702]
* DehaBAV1_1026: Excinuclease ABC subunit C [K03703]
* DehaBAV1_1007: UvrD/REP helicase [K03657; EC 5.6.2.4]
* DehaBAV1_1200: DNA polymerase I [K02335; EC 2.7.7.7]
* DehaBAV1_0571: DNA ligase, NAD-dependent [K01972; EC 6.5.1.2]
